# KEGG_KINESIN_FAMILY_MEMBER_11

Organism: Populus trichocarpa
Source: PlantGSEA

kinesin family member 11

Genes (2):
- Potri.006G210700
- Potri.016G077800
